Pantothenate and CoA biosynthesis - Chlamydotis macqueenii (Macqueen's bustard)
KEGG pathway cmac00770
Organism: Chlamydotis macqueenii (Macqueen's bustard) (Eukaryotes > Animals > Birds > other Neoaves)
Derived from the reference map by orthology, which does not show that the pathway is active here.
Class: Metabolism > Metabolism of cofactors and vitamins

## Reactions
- (R)-4'-Phosphopantothenoyl-L-cysteine => Pantetheine 4'-phosphate. (R)-4'-Phosphopantothenoyl-L-cysteine <=> Pantetheine 4'-phosphate + CO2 (R03269, EC 4.1.1.36). Catalysed by phosphopantothenoylcysteine decarboxylase: PPCDC (104481739).
- L-Valine <=> 3-Methyl-2-oxobutanoic acid. L-Valine + 2-Oxoglutarate <=> 3-Methyl-2-oxobutanoic acid + L-Glutamate (R01214, EC 2.6.1.42). Catalysed by branched-chain amino acid aminotransferase: BCAT1 (104476669).
- L-Aspartate => beta-Alanine. L-Aspartate <=> beta-Alanine + CO2 (R00489, EC 4.1.1.11). Catalysed by sulfinoalanine decarboxylase / aspartate 1-decarboxylase: GADL1 (104472965).
- Pantothenate => D-4'-Phosphopantothenate. ATP + Pantothenate <=> ADP + D-4'-Phosphopantothenate (R03018, EC 2.7.1.33). Catalysed by type II pantothenate kinase: PANK2 (104480547), PANK3 (104486146), PANK1 (104474896).
- 3-Aminopropanal => beta-Alanine. 3-Aminopropanal + NAD+ + H2O <=> beta-Alanine + NADH + H+ (R00904, EC 1.2.1.3). Catalysed by aldehyde dehydrogenase (NAD+): ALDH2 (104476067), ALDH3A2 (104487259).
- Pantetheine 4'-phosphate <=> Dephospho-CoA. Dephospho-CoA + H2O <=> Pantetheine 4'-phosphate + AMP (R03036, EC 3.6.1.9). Catalysed by ectonucleotide pyrophosphatase/phosphodiesterase family member 1/3: ENPP3 (104474352), ENPP1 (104475927).
- CoA + Apo-[acyl-carrier protein] => Acyl-carrier protein + Adenosine 3',5'-bisphosphate. CoA + Apo-[acyl-carrier protein] <=> Adenosine 3',5'-bisphosphate + Acyl-carrier protein (R01625, EC 2.7.8.-). Catalysed by 4'-phosphopantetheinyl transferase: AASDHPPT (104481269).
- 5,6-Dihydrouracil => 3-Ureidopropionate. 5,6-Dihydrouracil + H2O <=> 3-Ureidopropionate (R02269, EC 3.5.2.2). Catalysed by dihydropyrimidinase: DPYS (104483392).
- 3-Ureidopropionate => beta-Alanine. 3-Ureidopropionate + H2O <=> beta-Alanine + CO2 + Ammonia (R00905, EC 3.5.1.6). Catalysed by beta-ureidopropionase: UPB1 (104482326).
- Pantetheine => Pantetheine 4'-phosphate. ATP + Pantetheine <=> ADP + Pantetheine 4'-phosphate (R02971, EC 2.7.1.33). Catalysed by type II pantothenate kinase: PANK2, PANK3, PANK1.
- Pantetheine => Pantothenate. Pantetheine + H2O <=> Pantothenate + Cysteamine (R02973, EC 3.5.1.92). Catalysed by pantetheine hydrolase: 104479085, 104484334, 104484335.
- N-((R)-Pantothenoyl)-L-cysteine => (R)-4'-Phosphopantothenoyl-L-cysteine. ATP + N-((R)-Pantothenoyl)-L-cysteine <=> ADP + (R)-4'-Phosphopantothenoyl-L-cysteine (R04391, EC 2.7.1.33). Catalysed by type II pantothenate kinase: PANK2, PANK3, PANK1.
